Molybdopterin biosynthesis in Marinitoga hydrogenitolerans DSM 16785

Class: Cofactor biosynthesis. Proteins placed by automatic annotation (unreviewed entries).

Member: molybdopterin molybdotransferase (EC 2.10.1.1). Genes: SAMN02745164_02087 (A0A1M5A3I3)
  adenylyl-molybdopterin + molybdate = Mo-molybdopterin + AMP + H(+) [RHEA:35047]
Member: GTP 3',8-cyclase (EC 4.1.99.22). Genes: SAMN02745164_02092 (A0A1M5A3U2)
  GTP + AH2 + S-adenosyl-L-methionine = (8S)-3',8-cyclo-7,8-dihydroguanosine 5'-triphosphate + 5'-deoxyadenosine + L-methionine + A + H(+) [RHEA:49576]
Member: cyclic pyranopterin monophosphate synthase (EC 4.6.1.17). Genes: moaC (SAMN02745164_02093, A0A1M5A552)
  (8S)-3',8-cyclo-7,8-dihydroguanosine 5'-triphosphate = cyclic pyranopterin phosphate + diphosphate [RHEA:49580]
Other members. Genes: SAMN02745164_02094 (A0A1M5A3X9)
